Chorismate biosynthesis in Gaeumannomyces tritici R3-111a-1

Class: Metabolic intermediate biosynthesis. Proteins placed by automatic annotation (unreviewed entries).

Sub-pathway: chorismate from D-erythrose 4-phosphate and phosphoenolpyruvate
Step 1 of 7: 3-deoxy-7-phosphoheptulonate synthase (EC 2.5.1.54). Genes: 20348228 (J3P2M4)
  D-erythrose 4-phosphate + phosphoenolpyruvate + H2O = 7-phospho-2-dehydro-3-deoxy-D-arabino-heptonate + phosphate [RHEA:14717]
Step 6 of 7: 3-phosphoshikimate 1-carboxyvinyltransferase (EC 2.5.1.19); 3-dehydroquinate synthase (EC 4.2.3.4); 3-dehydroquinate dehydratase (EC 4.2.1.10); shikimate dehydrogenase (NADP(+)) (EC 1.1.1.25); shikimate kinase (EC 2.7.1.71). Genes: 20351885 (J3PD58)
  3-phosphoshikimate + phosphoenolpyruvate = 5-O-(1-carboxyvinyl)-3-phosphoshikimate + phosphate [RHEA:21256]
  7-phospho-2-dehydro-3-deoxy-D-arabino-heptonate = 3-dehydroquinate + phosphate [RHEA:21968]
  3-dehydroquinate = 3-dehydroshikimate + H2O [RHEA:21096]
  shikimate + NADP(+) = 3-dehydroshikimate + NADPH + H(+) [RHEA:17737]
  shikimate + ATP = 3-phosphoshikimate + ADP + H(+) [RHEA:13121]
Step 7 of 7: chorismate synthase (EC 4.2.3.5). Genes: 20346891 (J3NYT1)
  5-O-(1-carboxyvinyl)-3-phosphoshikimate = chorismate + phosphate [RHEA:21020]
